Carbohydrate metabolism > oxidative pentose phosphate pathway > non-oxidative phase > transketolase
Ostreococcus lucimarinus, MapMan bin assignment (Mercator4 X4, Ensembl Plants 39)

Identifier: 3.10.2.3
Parent bin: Carbohydrate metabolism > oxidative pentose phosphate pathway > non-oxidative phase

Genes assigned to this bin (1):
- OSTLU_16284 (hypothetical protein)
